Organism: Mesorhizobium australicum WSM2073. Proteins placed by automatic annotation (unreviewed entries).

Sub-pathway: sirohydrochlorin from precorrin-2
Step 1 of 1: precorrin-2 dehydrogenase (EC 1.3.1.76). Genes: Mesau_01784 (L0KI95)
  precorrin-2 + NAD(+) = sirohydrochlorin + NADH + 2 H(+) [RHEA:15613]

Not placed at a step:
Other members. Genes: Mesau_03542 (L0KPH5)

Pathway: siroheme biosynthesis (porphyrin-containing compound metabolism) in Mesorhizobium australicum WSM2073.
